# RNA biosynthesis > RNA polymerase III-dependent transcription > TFIIIe transcription factor complex > component NRPC16/RPC34

Organism: Solanum lycopersicum
Source: MapMan bin assignment (MapMan store resource 539)

Genes assigned to this bin (1):
- Solyc08g075580

Identifier: 15.4.5.2
Parent bin: RNA biosynthesis > RNA polymerase III-dependent transcription > TFIIIe transcription factor complex
